MapMan bin: Nucleotide metabolism > pyrimidines > catabolism > 5'-nucleotidase
Species: Oryza sativa ssp. indica
Database: MapMan bin assignment (PLAZA 5.0)
Identifier: 6.2.4.1
Parent bin: Nucleotide metabolism > pyrimidines > catabolism

Genes assigned to this bin (1):
- OsR498G0306671900.01
